EMBL GEMs Thiomicrorhabdus chilensis DSM 12352: Tyrosine, Tryptophan, and Phenylalanine Metabolism
Organism: Thiomicrorhabdus chilensis DSM 12352
19 reactions and 20 genes.
The model file names no subsystems; reactions are grouped by the subsystem or pathway that their identifiers have in BiGG, VMH, KEGG or MetaCyc, so a group may be only a fragment of its pathway.

reaction | equation | compartment | EC | gene rule | PMID
DDPA: 3-deoxy-D-arabino-heptulosonate 7-phosphate synthetase | D-Erythrose 4-phosphate + H2O + Phosphoenolpyruvate → 2-Dehydro-3-deoxy-D-arabino-heptonate 7-phosphate + Phosphate | cytosol | 2.5.1.54 | WP_096777355.1 | -
DHQS: 3-dehydroquinate synthase | 2-Dehydro-3-deoxy-D-arabino-heptonate 7-phosphate → 3-Dehydroquinate + Phosphate | cytosol | 4.2.3.4 | WP_028485656.1 | -
DHQTi: 3-dehydroquinate dehydratase, irreversible | 3-Dehydroquinate → 3-Dehydroshikimate + H2O | cytosol | 4.2.1.10 | WP_028487158.1 | -
SHK3Dr: Shikimate dehydrogenase | 3-Dehydroshikimate + H+ + NADPH ⇌ NADP+ + Shikimate | cytosol | 1.1.1.282 | WP_028487435.1 | -
SHKK: Shikimate kinase | ATP + Shikimate → ADP + H+ + Shikimate 5-phosphate | cytosol | 2.7.1.71 | WP_028485655.1 | -
PSCVT: 3-phosphoshikimate 1-carboxyvinyltransferase | Phosphoenolpyruvate + Shikimate 5-phosphate ⇌ 5-O-(1-Carboxyvinyl)-3-phosphoshikimate + Phosphate | cytosol | 2.5.1.19 | WP_028486633.1 | -
CHORS: Chorismate synthase | 5-O-(1-Carboxyvinyl)-3-phosphoshikimate → Chorismate + Phosphate | cytosol | 4.2.3.5 | WP_028486939.1 | -
ANS: Anthranilate synthase | Chorismate + L-Glutamine → Anthranilate + L-Glutamate + H+ + Pyruvate | cytosol | 4.1.3.27 | (WP_028487312.1 and WP_028487313.1) or (WP_028487312.1 and WP_084205735.1) | -
ANPRT: Anthranilate phosphoribosyltransferase | Anthranilate + 5-Phospho-alpha-D-ribose 1-diphosphate → Diphosphate + N-(5-Phospho-D-ribosyl)anthranilate | cytosol | 2.4.2.18 | WP_028487311.1 | -
PRAIi: Phosphoribosylanthranilate isomerase (irreversible) | N-(5-Phospho-D-ribosyl)anthranilate → 1-(2-Carboxyphenylamino)-1-deoxy-D-ribulose 5-phosphate | cytosol | 5.3.1.24 | WP_028486901.1 | -
IGPS: Indole-3-glycerol-phosphate synthase | 1-(2-Carboxyphenylamino)-1-deoxy-D-ribulose 5-phosphate + H+ → C'-(3-Indolyl)-glycerol 3-phosphate + CO2 + H2O | cytosol | 4.1.1.48 | WP_028487310.1 | -
TRPS1: Tryptophan synthase (indoleglycerol phosphate) | C'-(3-Indolyl)-glycerol 3-phosphate + L-Serine → Glyceraldehyde 3-phosphate + H2O + L-Tryptophan | cytosol | 4.2.1.20 | WP_028486899.1 and WP_028486900.1 | -
TRPS3: Tryptophan synthase (indoleglycerol phosphate) | C'-(3-Indolyl)-glycerol 3-phosphate → Glyceraldehyde 3-phosphate + Indole | cytosol | 4.2.1.20 | WP_028486899.1 | -
TRPS2: Tryptophan synthase (indole) | Indole + L-Serine → H2O + L-Tryptophan | cytosol | 4.2.1.20 | WP_028486900.1 | -
PHETA1: Phenylalanine transaminase | 2-Oxoglutarate + L-Phenylalanine ⇌ L-Glutamate + Phenylpyruvate | cytosol | 2.6.1.9 | WP_028486027.1 or WP_028487132.1 or WP_096777358.1 | -
TYRTA: Tyrosine transaminase | 2-Oxoglutarate + L-Tyrosine ⇌ 3-(4-Hydroxyphenyl)pyruvate + L-Glutamate | cytosol | 2.6.1.1, 2.6.1.5, 2.6.1.57 | WP_028486027.1 or WP_096777358.1 | -
CHORM: Chorismate mutase | Chorismate → Prephenate | cytosol | 5.4.99.5 | WP_038150466.1 | -
PPND: Prephenate dehydrogenase | NAD+ + Prephenate → 3-(4-Hydroxyphenyl)pyruvate + CO2 + NADH | cytosol | 1.3.1.12 | WP_028486633.1 or WP_028486634.1 | -
PPNDH: Prephenate dehydratase | H+ + Prephenate → CO2 + H2O + Phenylpyruvate | cytosol | 4.2.1.91 | WP_038150466.1 | -